One subsystem of EMBL GEMs Rhodothermus marinus DSM 4252, a genome-scale metabolic model of Rhodothermus marinus DSM 4252: 22 reactions and 24 genes.
The model file names no subsystems; reactions are grouped by the subsystem or pathway that their identifiers have in BiGG, VMH, KEGG or MetaCyc, so a group may be only a fragment of its pathway.

1. Alcohol dehydrogenase (ethanol, NADP), EC 1.1.1.1, 1.1.1.184, 1.1.1.2
   Ethanol + Nicotinamide adenine dinucleotide phosphate <=> Acetaldehyde + H+ + Nicotinamide adenine dinucleotide phosphate - reduced  (cytosol)
   Genes: WP_041806473.1

2. Enolase, EC 4.2.1.11
   D-Glycerate 2-phosphate <=> H2O + Phosphoenolpyruvate  (cytosol)
   Genes: WP_012844185.1

3. Pyruvate kinase, EC 2.7.1.40
   ADP + H+ + Phosphoenolpyruvate => ATP + Pyruvate  (cytosol)
   Genes: WP_012843342.1 or WP_012845034.1

4. L-lactate dehydrogenase, EC 1.1.1.27
   L-Lactate + Nicotinamide adenine dinucleotide <=> H+ + Nicotinamide adenine dinucleotide - reduced + Pyruvate  (cytosol)
   Genes: WP_012842652.1

5. Pyruvate-ferredoxin oxidoreductase, EC 1.2.7.1, 1.2.7.11
   Coenzyme A + Pyruvate + 2 Oxidized ferredoxin => Acetyl-CoA + CO2 + H+ + 2 Reduced ferredoxin  (cytosol)

6. Glucose-1-phosphatase, EC 3.1.3.10
   D-Glucose 1-phosphate + H2O => D-Glucose + Phosphate  (periplasm)
   Genes: WP_012844475.1

7. Phosphoglycerate mutase, EC 5.4.2.12
   D-Glycerate 2-phosphate <=> 3-Phospho-D-glycerate  (cytosol)
   Genes: WP_012843092.1 or WP_012844331.1 or WP_012845259.1

8. Phosphoglycerate kinase, EC 2.7.2.3
   3-Phospho-D-glycerate + ATP <=> 3-Phospho-D-glyceroyl phosphate + ADP  (cytosol)
   Genes: WP_012844295.1

9. Glyceraldehyde-3-phosphate dehydrogenase, EC 1.2.1.59
   Glyceraldehyde 3-phosphate + Nicotinamide adenine dinucleotide + Phosphate <=> 3-Phospho-D-glyceroyl phosphate + H+ + Nicotinamide adenine dinucleotide - reduced  (cytosol)
   Genes: WP_012844294.1

10. Glyceraldehyde-3-phosphate dehydrogenase (NAD(P)+) (phosphorylating), EC 1.2.1.59
   3-Phospho-D-glyceroyl phosphate + H+ + Nicotinamide adenine dinucleotide phosphate - reduced => Glyceraldehyde 3-phosphate + Nicotinamide adenine dinucleotide phosphate + Phosphate  (cytosol)
   Genes: WP_012844294.1

11. Fructose-bisphosphate aldolase, EC 4.1.2.13
   D-Fructose 1,6-bisphosphate <=> Dihydroxyacetone phosphate + Glyceraldehyde 3-phosphate  (cytosol)
   Genes: WP_012844592.1

12. Triose-phosphate isomerase, EC 5.3.1.1
   Dihydroxyacetone phosphate <=> Glyceraldehyde 3-phosphate  (cytosol)
   Genes: WP_012843974.1 or WP_012844295.1

13. Fructose-bisphosphatase, EC 3.1.3.11
   D-Fructose 1,6-bisphosphate + H2O => D-Fructose 6-phosphate + Phosphate  (cytosol)
   Genes: WP_012843718.1

14. Phosphofructokinase, EC 2.7.1.11
   ATP + D-Fructose 6-phosphate => ADP + D-Fructose 1,6-bisphosphate + H+  (cytosol)
   Genes: WP_012842813.1 or WP_012844822.1

15. Glucose-6-phosphate isomerase, EC 5.3.1.9
   D-Glucose 6-phosphate <=> D-Fructose 6-phosphate  (cytosol)
   Genes: WP_012842554.1

16. Glucose-6-phosphate phosphatase, EC 3.1.3.9
   D-Glucose 6-phosphate + H2O => D-Glucose + Phosphate  (cytosol)
   Genes: WP_012842904.1

17. Hexokinase (D-glucose:ATP), EC 2.7.1.2
   ATP + D-Glucose => ADP + D-Glucose 6-phosphate + H+  (cytosol)
   Genes: WP_012844187.1

18. 1,4-alpha-glucan branching enzyme (glycogen -> bglycogen), EC 2.4.1.18
   Glycogen => Branching glycogen  (cytosol)
   Genes: WP_012844380.1

19. Glycogen debranching enzyme (bglycogen -> glycogen), EC 2.4.1.18
   Branching glycogen => Glycogen  (cytosol)
   Genes: WP_012844379.1

20. Glycogen phosphorylase
   Glycogen + Phosphate => D-Glucose 1-phosphate  (cytosol)
   Genes: WP_012844305.1 or WP_012844380.1

21. Glucose-1-phosphate adenylyltransferase, EC 2.7.7.27
   ATP + D-Glucose 1-phosphate + H+ => ADPglucose + Diphosphate  (cytosol)
   Genes: WP_012844475.1

22. Glycogen synthase (ADPGlc), EC 2.4.1.21
   ADPglucose => ADP + Glycogen + H+  (cytosol)
   Genes: WP_012842763.1 or WP_012844476.1

Genes: WP_041806473.1, WP_012844185.1, WP_012844592.1, WP_012843718.1, WP_012844475.1, WP_012842904.1, WP_012844294.1, WP_012844380.1, WP_012844305.1, WP_012842763.1, WP_012844476.1, WP_012844379.1, WP_012844187.1, WP_012842652.1, WP_012842813.1, WP_012844822.1, WP_012842554.1, WP_012844295.1, WP_012843092.1, WP_012844331.1, WP_012845259.1, WP_012843342.1, WP_012845034.1, WP_012843974.1

Subsystem: Glycolysis / Gluconeogenesis